Solute transport > carrier-mediated transport > CDF superfamily > CaCA family > cation:calcium cation exchanger (CCX)
Cardamine hirsuta, MapMan bin assignment (PLAZA 5.0)

Identifier: 24.2.9.1.2
Parent bin: Solute transport > carrier-mediated transport > CDF superfamily > CaCA family

Genes assigned to this bin (5):
CARHR008860, CARHR044460, CARHR088920, CARHR195310, CARHR195320
